RNA biosynthesis > RNA polymerase II-dependent transcription > transcription initiation > basal transcription factor (TFIIb)
Cardamine hirsuta, MapMan bin assignment (PLAZA 5.0)

Identifier: 15.3.3.2
Parent bin: RNA biosynthesis > RNA polymerase II-dependent transcription > transcription initiation

Genes assigned to this bin (1):
- CARHR136720
